Molybdopterin biosynthesis in Aliiroseovarius halocynthiae

Class: Cofactor biosynthesis. Proteins placed by automatic annotation (unreviewed entries).

Member: molybdopterin synthase (EC 2.8.1.12). Genes: FIL88_01855 (A0A545STS3)
  2 [molybdopterin-synthase sulfur-carrier protein]-C-terminal-Gly-aminoethanethioate + cyclic pyranopterin phosphate + H2O = molybdopterin + 2 [molybdopterin-synthase sulfur-carrier protein]-C-terminal Gly-Gly + 2 H(+) [RHEA:26333]
Member: molybdopterin molybdotransferase (EC 2.10.1.1). Genes: FIL88_13605 (A0A545SN27), FIL88_08560 (A0A545SSI3)
  adenylyl-molybdopterin + molybdate = Mo-molybdopterin + AMP + H(+) [RHEA:35047]
Member: GTP 3',8-cyclase (EC 4.1.99.22). Genes: moaA (FIL88_04525, A0A545SV61)
  GTP + AH2 + S-adenosyl-L-methionine = (8S)-3',8-cyclo-7,8-dihydroguanosine 5'-triphosphate + 5'-deoxyadenosine + L-methionine + A + H(+) [RHEA:49576]
Member: cyclic pyranopterin monophosphate synthase (EC 4.6.1.17). Genes: moaC (FIL88_08555, A0A545SSL2)
  (8S)-3',8-cyclo-7,8-dihydroguanosine 5'-triphosphate = cyclic pyranopterin phosphate + diphosphate [RHEA:49580]
Other members. Genes: moaB (FIL88_00705, A0A545SZQ7)
